# Valine, leucine and isoleucine biosynthesis - Gordonia terrae
KEGG pathway gta00290
Organism: Gordonia terrae (Prokaryotes > Bacteria > Actinomycetota > Gordonia)
Projected from a reference pathway through KEGG orthologs, so not all of it need apply to this organism.
Class: Metabolism > Amino acid metabolism

[Valine/isoleucine biosynthesis, pyruvate => valine / 2-oxobutanoate => isoleucine (module M00019, complete in this genome)]
1) Pyruvate => (S)-2-Acetolactate. (S)-2-Acetolactate + CO2 <=> 2 Pyruvate (R00226, EC 2.2.1.6). Catalysed by acetolactate synthase I/II/III large subunit: BCM27_02685, BCM27_12335, BCM27_16665, BCM27_23270; acetolactate synthase I/III small subunit: BCM27_16660.
2) (S)-2-Acetolactate <=> 3-Hydroxy-3-methyl-2-oxobutanoic acid (R05071, EC 1.1.1.86). Catalysed by ketol-acid reductoisomerase: BCM27_16655.
3) 3-Hydroxy-3-methyl-2-oxobutanoic acid <=> (R)-2,3-Dihydroxy-3-methylbutanoate. (R)-2,3-Dihydroxy-3-methylbutanoate + NADP+ <=> 3-Hydroxy-3-methyl-2-oxobutanoic acid + NADPH + H+ (R04440, EC 1.1.1.86). Catalysed by ketol-acid reductoisomerase: BCM27_16655.
* Alternative to steps 2-3: (S)-2-Acetolactate => (R)-2,3-Dihydroxy-3-methylbutanoate. (R)-2,3-Dihydroxy-3-methylbutanoate + NADP+ <=> (S)-2-Acetolactate + NADPH + H+ (R04439, EC 1.1.1.86). Catalysed by ketol-acid reductoisomerase: BCM27_16655.
4) (R)-2,3-Dihydroxy-3-methylbutanoate => 3-Methyl-2-oxobutanoic acid. (R)-2,3-Dihydroxy-3-methylbutanoate <=> 3-Methyl-2-oxobutanoic acid + H2O (R04441, EC 4.2.1.9). Catalysed by dihydroxy-acid dehydratase: BCM27_16680, BCM27_24640.
5) 3-Methyl-2-oxobutanoic acid => L-Valine. L-Valine + 2-Oxoglutarate <=> 3-Methyl-2-oxobutanoic acid + L-Glutamate (R01214, EC 2.6.1.42). Catalysed by branched-chain amino acid aminotransferase: BCM27_15715.
6) New starting compound: 2-Oxobutanoate => (S)-2-Aceto-2-hydroxybutanoate. Pyruvate + 2-Oxobutanoate <=> (S)-2-Aceto-2-hydroxybutanoate + CO2 (R08648, EC 2.2.1.6). Catalysed by acetolactate synthase I/II/III large subunit: BCM27_02685, BCM27_12335, BCM27_16665, BCM27_23270; acetolactate synthase I/III small subunit: BCM27_16660.
7) (S)-2-Aceto-2-hydroxybutanoate <=> (R)-3-Hydroxy-3-methyl-2-oxopentanoate (R05069, EC 1.1.1.86). Catalysed by ketol-acid reductoisomerase: BCM27_16655.
8) (R)-3-Hydroxy-3-methyl-2-oxopentanoate <=> (R)-2,3-Dihydroxy-3-methylpentanoate. (R)-2,3-Dihydroxy-3-methylpentanoate + NADP+ <=> (R)-3-Hydroxy-3-methyl-2-oxopentanoate + NADPH + H+ (R05068, EC 1.1.1.86). Catalysed by ketol-acid reductoisomerase: BCM27_16655.
9) (R)-2,3-Dihydroxy-3-methylpentanoate => (S)-3-Methyl-2-oxopentanoic acid. (R)-2,3-Dihydroxy-3-methylpentanoate <=> (S)-3-Methyl-2-oxopentanoic acid + H2O (R05070, EC 4.2.1.9). Catalysed by dihydroxy-acid dehydratase: BCM27_16680, BCM27_24640.
10) (S)-3-Methyl-2-oxopentanoic acid => L-Isoleucine. L-Isoleucine + 2-Oxoglutarate <=> (S)-3-Methyl-2-oxopentanoic acid + L-Glutamate (R02199, EC 2.6.1.42). Catalysed by branched-chain amino acid aminotransferase: BCM27_15715.

[Leucine biosynthesis, 2-oxoisovalerate => 2-oxoisocaproate (module M00432, complete in this genome)]
1) 3-Methyl-2-oxobutanoic acid + Acetyl-CoA => alpha-Isopropylmalate. alpha-Isopropylmalate + CoA <=> Acetyl-CoA + 3-Methyl-2-oxobutanoic acid + H2O (R01213, EC 2.3.3.13). Catalysed by 2-isopropylmalate synthase: BCM27_02460.
2) alpha-Isopropylmalate <=> (2R,3S)-3-Isopropylmalate. alpha-Isopropylmalate <=> 2-Isopropylmaleate + H2O (R03968, EC 4.2.1.33). Catalysed by 3-isopropylmalate/(R)-2-methylmalate dehydratase large subunit: BCM27_13120, BCM27_14675, BCM27_16560; 3-isopropylmalate/(R)-2-methylmalate dehydratase small subunit: BCM27_13115, BCM27_14680, BCM27_16555. Then: (2R,3S)-3-Isopropylmalate <=> 2-Isopropylmaleate + H2O (R04001, EC 4.2.1.33). Catalysed by 3-isopropylmalate/(R)-2-methylmalate dehydratase large subunit: BCM27_13120, BCM27_14675, BCM27_16560; 3-isopropylmalate/(R)-2-methylmalate dehydratase small subunit: BCM27_13115, BCM27_14680, BCM27_16555.
3) (2R,3S)-3-Isopropylmalate => 4-Methyl-2-oxopentanoate. (2R,3S)-3-Isopropylmalate + NAD+ <=> (2S)-2-Isopropyl-3-oxosuccinate + NADH + H+ (R04426, EC 1.1.1.85). Catalysed by 3-isopropylmalate dehydrogenase: BCM27_14605, BCM27_16605. Then: 4-Methyl-2-oxopentanoate + CO2 <=> (2S)-2-Isopropyl-3-oxosuccinate (R01652). Non-enzymatic.

[Isoleucine biosynthesis, pyruvate => 2-oxobutanoate (module M00535, partly present)]
1) Pyruvate => (R)-2-Methylmalate. Reaction R07399. No gene is listed for this step.
2) (R)-2-Methylmalate => 2-Methylmaleate. (R)-2-Methylmalate <=> 2-Methylmaleate + H2O (R03896, EC 4.2.1.35). Catalysed by 3-isopropylmalate/(R)-2-methylmalate dehydratase large subunit: BCM27_13120, BCM27_14675, BCM27_16560; 3-isopropylmalate/(R)-2-methylmalate dehydratase small subunit: BCM27_13115, BCM27_14680, BCM27_16555.
3) 2-Methylmaleate => D-erythro-3-Methylmalate. 2-Methylmaleate + H2O <=> D-erythro-3-Methylmalate (R03898, EC 4.2.1.35). Catalysed by 3-isopropylmalate/(R)-2-methylmalate dehydratase large subunit: BCM27_13120, BCM27_14675, BCM27_16560; 3-isopropylmalate/(R)-2-methylmalate dehydratase small subunit: BCM27_13115, BCM27_14680, BCM27_16555.
4) D-erythro-3-Methylmalate => 2-Oxobutanoate. 2-Oxobutanoate + CO2 + NADH + H+ <=> D-erythro-3-Methylmalate + NAD+ (R00994, EC 1.1.1.85). Catalysed by 3-isopropylmalate dehydrogenase: BCM27_14605, BCM27_16605.

[Further reactions]
* L-Threonine => 2-Oxobutanoate. L-Threonine <=> 2-Oxobutanoate + Ammonia (R00996, EC 4.3.1.19). Catalysed by threonine dehydratase: BCM27_08540, BCM27_09090, BCM27_15325.
* 3-Methyl-2-oxobutanoic acid <=> L-Valine. L-Valine + Pyruvate <=> 3-Methyl-2-oxobutanoic acid + L-Alanine (R01215, EC 2.6.1.66). Catalysed by alanine-synthesizing transaminase: BCM27_22450.
* L-Leucine <=> 4-Methyl-2-oxopentanoate. L-Leucine + 2-Oxoglutarate <=> 4-Methyl-2-oxopentanoate + L-Glutamate (R01090, EC 2.6.1.42). Catalysed by branched-chain amino acid aminotransferase: BCM27_15715.

[Modules complete in this genome]
* Valine/isoleucine biosynthesis, pyruvate => valine / 2-oxobutanoate => isoleucine (M00019)
* Isoleucine biosynthesis, threonine => 2-oxobutanoate => isoleucine (M00570)
* Leucine biosynthesis, 2-oxoisovalerate => 2-oxoisocaproate (M00432)
